Organism: Bipolaris maydis ATCC 48331. Proteins placed by automatic annotation (unreviewed entries).

Other members. Genes: COCC4DRAFT_148419 (N4WP43)

Pathway: N(7)-methylguanine-tRNA biosynthesis (trna modification) in Bipolaris maydis ATCC 48331.
